Protein modification > phosphorylation > TKL protein kinase superfamily > receptor-like protein kinase (RLCK-XII)
Calamus simplicifolius, MapMan bin assignment (PLAZA 5.0)

Identifier: 18.4.1.42
Parent bin: Protein modification > phosphorylation > TKL protein kinase superfamily

Genes assigned to this bin (8):
CALSI_Maker00049189, CALSI_Maker00011244, CALSI_Maker00040765, CALSI_Maker00021194, CALSI_Maker00020245, CALSI_Maker00000128, CALSI_Maker00051128, CALSI_Maker00051136
